Malonyl-CoA biosynthesis in Candidatus Thioglobus autotrophicus

Class: Lipid metabolism. Proteins placed by automatic annotation (unreviewed entries).

Sub-pathway: malonyl-CoA from acetyl-CoA
Step 1 of 1: biotin carboxylase (EC 6.3.4.14). Genes: SP60_03855 (A0A0M5LET5)
  N(6)-biotinyl-L-lysyl-[protein] + hydrogencarbonate + ATP = N(6)-carboxybiotinyl-L-lysyl-[protein] + ADP + phosphate + H(+) [RHEA:13501]
Step 1 of 1: acetyl-CoA carboxytransferase (EC 2.1.3.15). Genes: accD (SP60_03635, A0A0M4NIM0), accA (SP60_04840, A0A0M4NTU4)
  N(6)-carboxybiotinyl-L-lysyl-[protein] + acetyl-CoA = N(6)-biotinyl-L-lysyl-[protein] + malonyl-CoA [RHEA:54728]
